Ribosome 30S subunit in Marnyiella aurantia CX-624

Genome GCF_014041915.1 (Bacteroidota); 20 of 21 orthologous groups present.

- RpsA, Ribosomal protein S1 (COG0539): H1R16_RS03150 (WP_181885697.1, 594 aa)
- RpsB, Ribosomal protein S2 (COG0052): H1R16_RS06375 (WP_181887889.1, 253 aa)
- RpsC, Ribosomal protein S3 (COG0092): H1R16_RS09015 (WP_181886912.1, 251 aa)
- RpsD, Ribosomal protein S4 or related protein (COG0522): H1R16_RS09110 (WP_181886900.1, 202 aa)
- RpsE, Ribosomal protein S5 (COG0098): H1R16_RS09070 (WP_158063238.1, 174 aa)
- RpsF, Ribosomal protein S6 (COG0360): H1R16_RS00870 (WP_181886117.1, 113 aa)
- RpsG, Ribosomal protein S7 (COG0049): H1R16_RS08950 (WP_181886923.1, 158 aa)
- RpsH, Ribosomal protein S8 (COG0096): H1R16_RS09055 (WP_181886907.1, 132 aa)
- RpsI, Ribosomal protein S9 (COG0103): H1R16_RS06380 (WP_181887890.1, 128 aa)
- RpsJ, Ribosomal protein S10 (COG0051): H1R16_RS08960 (WP_002661363.1, 101 aa)
- RpsK, Ribosomal protein S11 (COG0100): H1R16_RS09105 (WP_181886901.1, 129 aa)
- RpsL, Ribosomal protein S12 (COG0048): H1R16_RS08945 (WP_158063215.1, 137 aa)
- RpsM, Ribosomal protein S13 (COG0099): H1R16_RS09100 (WP_181886902.1, 125 aa)
- RpsN, Ribosomal protein S14 (COG0199): H1R16_RS09050 (WP_181886908.1, 89 aa)
- RpsO, Ribosomal protein S15P/S13E (COG0184): H1R16_RS03790 (WP_158064597.1, 89 aa)
- RpsQ, Ribosomal protein S17 (COG0186): H1R16_RS09030 (WP_158063230.1, 84 aa)
- RpsR, Ribosomal protein S18 (COG0238): H1R16_RS00865 (WP_158064086.1, 100 aa)
- RpsS, Ribosomal protein S19 (COG0185): H1R16_RS09005 (WP_181886914.1, 92 aa)
- RpsT, Ribosomal protein S20 (COG0268): H1R16_RS08845 (WP_181886940.1, 84 aa)
- RpsU, Ribosomal protein S21 (COG0828): H1R16_RS05715 (WP_158064888.1, 65 aa)
Not found in this genome: RpsP (COG0228)
